Nucleotides and nucleic acids in Thioflexothrix psekupsii D3
Subsystem of EMBL GEMs Thioflexothrix psekupsii D3, a genome-scale metabolic model of Thioflexothrix psekupsii D3. It holds 3 reactions and 1 gene.
The model file names no subsystems; reactions are grouped by the subsystem or pathway that their identifiers have in BiGG, VMH, KEGG or MetaCyc, so a group may be only a fragment of its pathway.

- H2O + 3'-AMP => Adenosine + Phosphate in the cytosol. 3  nucleotidase  3  AMP (EC 3.1.3.6), encoded by WP_086487468.1.
- H2O + 3'-cmp => Cytidine + Phosphate in the cytosol. 3  nucleotidase  3  cMP (EC 3.1.3.6), encoded by WP_086487468.1.
- ATP + Deoxycytidine => ADP + DCMP + H+ in the cytosol. Deoxycytidine kinase (EC 2.7.1.145, 2.7.1.213, 2.7.1.74), no gene assigned.